MapMan bin: Protein biosynthesis > ribosome biogenesis > large ribosomal subunit (LSU) > LSU proteome > component RPL22
Species: Aquilegia oxysepala
Database: MapMan bin assignment (PLAZA 5.0)
Identifier: 17.1.2.1.22
Parent bin: Protein biosynthesis > ribosome biogenesis > large ribosomal subunit (LSU) > LSU proteome

Genes assigned to this bin (6):
Aqoxy7G01233, Aqoxy2G02259, Aqoxy1G01453, Aqoxy2G02237, Aqoxy2G01365, Aqoxy5G00758
